coumarin biosynthesis (via 2-coumarate)

Organism: Marchantia polymorpha
Source: MpolymorphaCyc enzyme list, placed on PMN pathways by enzyme name (computationally predicted pathway/genome database)

Identifier: PWY-5176
Pathway class: Coumarins Biosynthesis
Linked pathways: trans-cinnamate -> phenylpropanoid biosynthesis, initial reactions
Evidence in the reference record: experimental
References: PMID 15579073, 16472213, 15579072, 4153528, 13917373, 16661155, 14458750, 13753452, 5921806, 16656000, 5836500, 16662108, 13673026

Summary (from the reference record of this pathway):
ARACYC The presence of this pathway in Arabidopsis has been inferred based on the observation of o- and p-coumarate in Arabidopsis metabolite profilies (Sumner, personal communication). METACYC General background: A widespread group of phenolics in plants termed coumarins constitute lactones of phenylpropanoids with a 2H-benzopyran-2-one nucleus. At least 1000 natural occurring coumarins, among them about 300 simple coumarins have been found in many families of higher plants with an especially high number of structural variations encountered in the Apiaceae. The biosynthesis of the simplest member described in this pathway, i.e. coumarin represents both the specific compound and serves as an eponym of the entire compound class. Coumarin belongs to the most common coumarins in plants. The numerous pharmacological and physiological effects of coumarin and its more complex derivatives such as the furanocoumarins and prenylated coumarins have drawn significant interest of researchers across different scientific areas. Coumarins are known to exhibit anti-inflammatory as well as antioxidant activities and often serve as model compounds for synthetic drugs [PMID 15579073] [PMID 16472213]. Moreover, extensive research into their pharmacological and therapeutic properties for many years has resulted in the acknowledgment of their therapeutic role in the treatment of cancer [PMID 15579072]. About the pathway: In contrast to most of the coumarins, which are biosynthesized through 4-coumaric acid and umbelliferone, the formation of coumarin occurs via 2-coumaric acid [PMID 4153528]. In general phenylalanine and trans-cinnamic acid are considered the precursor for the coumarin biosynthesis but Stoker [PMID 13917373] also reported the formation of coumarin from cis-cinnamic acid. Although free coumarin is found in small amounts in plants their β-glucoside(s) is the predominant accumulating compound. The corresponding glucosyltransferase has been partially purified from and characterized in Melilotus alba [PMID 16661155]. Interestingly, the formed trans-2-coumarate β-D-glucoside was not accepted as substrate for the subsequent β-glucosidase reaction. The enzyme only catalyzed the cis-isomer, i.e. coumarinic acid β-D-glucoside (also referred to as bound coumarin - [PMID 14458750]) forming coumarinate [PMID 13753452]. The way the isomerization occurs is not entirely resolved. While there is strong evidence that the trans-cis isomerization occurs spontaneously by means of UV-light [PMID 5921806] [PMID 16656000] the existence of a light-induced isomerase enzyme system has not been ruled out. Stoker [PMID 5836500] presented evidence for the involvement of an isomerase system in this process and found that plants kept in daylight or in the dark did not significantly differ with regard to the amount of coumarin. The last step of the pathway is the spontaneous lactonization of coumarinate forming coumarin. The typical 'hay' smell of coumarin is only found when plants are wounded. It has been established that the glucosylated coumarins accumulate in the vacuole while the β-glucosidase is located to the extraplasmatic space [PMID 16662108]. Hence, the physical contact of the enzyme and its substrate (coumarin glucosides) only occurs after the breakup of the cell and its organelles. Coumarin itself is not a dead end product but is rather readily further metabolized [PMID 13673026].

Steps:
1. H+ + trans-cinnamate + dioxygen + NADPH => H2O + NADP+ + 2-coumarate (EC 1.14.13.14; TRANS-CINNAMATE-2-MONOOXYGENASE-RXN)
   no enzyme is linked to this step in the database
2. UDP-α-D-glucose + 2-coumarate => H+ + trans-β-D-glucosyl-2-hydroxycinnamate + UDP (EC 2.4.1.114; 2.4.1.114-RXN)
   enzyme: o-coumarate glucosyltransferase, encoded by Mapoly0109s0002, Mapoly0056s0098, Mapoly0056s0100, Mapoly0047s0001
3. trans-β-D-glucosyl-2-hydroxycinnamate => cis-β-D-glucosyl-2-hydroxycinnamate (EC 5.2.1; RXN-8035)
   no enzyme is linked to this step in the database
4. cis-β-D-glucosyl-2-hydroxycinnamate + H2O => coumarinate + D-glucopyranose (EC 3.2.1.21; RXN-8036)
   no enzyme is linked to this step in the database
5. H+ + coumarinate => coumarin + H2O (RXN-8037; spontaneous)

Genes (4): Mapoly0109s0002, Mapoly0056s0098, Mapoly0056s0100, Mapoly0047s0001
